Organism: Cicer arietinum
Source: PlantRegMap
Method: promoter scan with the factor's binding motif, no further support

Genes with the motif in their promoter (222):
LOC101488246 LOC101488314 LOC101488679 LOC101488699 LOC101488761 LOC101488866 LOC101488882 LOC101489115 LOC101489838 LOC101489971 LOC101490102 LOC101490104 LOC101490155 LOC101490283 LOC101490350 LOC101490604 LOC101490949 LOC101490995 LOC101491393 LOC101491409 LOC101491425 LOC101491450 LOC101491631 LOC101491642 LOC101491721
LOC101491957 LOC101491970 LOC101492111 LOC101492133 LOC101492654 LOC101493112 LOC101493116 LOC101493139 LOC101493595 LOC101493636 LOC101493658 LOC101493801 LOC101494220 LOC101494283 LOC101494489 LOC101494731 LOC101494967 LOC101494984 LOC101495137 LOC101495505 LOC101495552 LOC101495618 LOC101495783 LOC101495939 LOC101496126
LOC101496294 LOC101496392 LOC101496634 LOC101496656 LOC101496724 LOC101496737 LOC101496778 LOC101497032 LOC101497039 LOC101497063 LOC101497097 LOC101497226 LOC101497263 LOC101497301 LOC101497592 LOC101497809 LOC101497827 LOC101497855 LOC101497962 LOC101498060 LOC101498062 LOC101498253 LOC101499290 LOC101499460 LOC101499489
LOC101499716 LOC101499799 LOC101499887 LOC101499888 LOC101500117 LOC101500585 LOC101500647 LOC101500717 LOC101500743 LOC101501064 LOC101501081 LOC101501135 LOC101501214 LOC101501387 LOC101501501 LOC101501606 LOC101501623 LOC101501703 LOC101501872 LOC101502326 LOC101502423 LOC101502598 LOC101502705 LOC101503274 LOC101503679
LOC101503691 LOC101503700 LOC101503721 LOC101503977 LOC101504113 LOC101504162 LOC101504266 LOC101504671 LOC101504840 LOC101504994 LOC101505054 LOC101505255 LOC101505451 LOC101505637 LOC101505981 LOC101506071 LOC101506152 LOC101506159 LOC101506170 LOC101506311 LOC101506458 LOC101506510 LOC101506616 LOC101506896 LOC101506959
LOC101507027 LOC101507072 LOC101507231 LOC101507266 LOC101507378 LOC101507450 LOC101507692 LOC101507826 LOC101507847 LOC101507862 LOC101507904 LOC101507934 LOC101507993 LOC101508180 LOC101508266 LOC101508341 LOC101508506 LOC101508737 LOC101508893 LOC101509067 LOC101509316 LOC101509318 LOC101509380 LOC101509470 LOC101509734
LOC101509925 LOC101509941 LOC101510059 LOC101510098 LOC101510166 LOC101510175 LOC101510210 LOC101510474 LOC101510487 LOC101510694 LOC101510872 LOC101510917 LOC101510995 LOC101511058 LOC101511104 LOC101511160 LOC101511198 LOC101511252 LOC101511310 LOC101511444 LOC101511714 LOC101511871 LOC101512074 LOC101512672 LOC101512825
LOC101512972 LOC101513035 LOC101513095 LOC101513110 LOC101513299 LOC101513309 LOC101513323 LOC101513578 LOC101513653 LOC101513714 LOC101513983 LOC101514030 LOC101514031 LOC101514206 LOC101514212 LOC101514477 LOC101514822 LOC101514901 LOC101515089 LOC101515313 LOC101515442 LOC101515720 LOC101515766 LOC105851097 LOC105851136
LOC105851200 LOC105851267 LOC105851467 LOC105851490 LOC105851524 LOC105851836 LOC105851909 LOC105852101 LOC105852102 LOC105852293 LOC105852327 LOC105852348 LOC105852371 LOC105852386 LOC105852428 LOC105852983 TRNAC-GCA TRNAT-UGU trnC-GCA trnE-UUC trnT-GGU UGT85H3

Regulon: LOC101505306 targets
Product: transcription factor MYBS3-like
